Organism: Musa acuminata
Source: MapMan bin assignment (PLAZA 5.0)

Component GET3 (2):
Ma03_g27920, Ma09_g24800

Component GET1 (2):
Ma03_g28100, Ma09_g24430

GET4-GET5 scaffold subcomplex (3):
Ma03_g09820, Ma08_g07870, Ma09_g17420

MapMan bin: Protein translocation > endoplasmic reticulum > GET post-translational insertion system
Identifier: 23.3.2
Parent bin: Protein translocation > endoplasmic reticulum
Child terms with annotated genes: Protein translocation > endoplasmic reticulum > GET post-translational insertion system > component GET3 (2); Protein translocation > endoplasmic reticulum > GET post-translational insertion system > component GET1 (2); Protein translocation > endoplasmic reticulum > GET post-translational insertion system > GET4-GET5 scaffold subcomplex (3)
